Organism: Ceratophyllum demersum
Source: MapMan bin assignment (PLAZA 5.0)

Transferase transferring one-carbon group (18):
CDE01G0712, CDE02G0222, CDE02G0498, CDE04G0491, CDE04G0570, CDE04G3763, CDE05G0139, CDE05G2214, CDE05G2647, CDE05G3447, CDE06G0932, CDE06G2014, CDE06G2545, CDE07G0006, CDE07G1425, CDE11G0600, CDE11G0736, CDE11G1082

Transferase transferring aldehyde or ketonic group (2):
CDE04G1696, CDE12G0422

Acyltransferase (35):
CDE03G0494, CDE02G3636, CDE04G1742, CDE07G1235, CDE07G0088, CDE05G1574, CDE01G0449, CDE03G0513, CDE02G4102, CDE12G0893, CDE06G1393, CDE11G1113, CDE06G1325, CDE03G0046, CDE01G0071, CDE01G0039, CDE03G0482, CDE06G2040, CDE03G0265, CDE05G3095, CDE07G1424, CDE11G0993, CDE06G0284, CDE06G1409, CDE07G1726,
CDE12G0055, CDE01G0354, CDE05G1173, CDE01G0423, CDE09G0397, CDE02G2686, CDE06G0930, CDE02G3058, CDE06G1559, CDE09G0871

Glycosyltransferase (89):
CDE01G0136, CDE01G0463, CDE02G0315, CDE02G0480, CDE02G0885, CDE02G0919, CDE02G1063, CDE02G1089, CDE02G1200, CDE02G1243, CDE02G1639, CDE02G1657, CDE02G1711, CDE02G1713, CDE02G2257, CDE02G2300, CDE02G2373, CDE02G2531, CDE02G2663, CDE02G3180, CDE02G3852, CDE02G3966, CDE02G4521, CDE03G0097, CDE03G0128,
CDE03G0297, CDE03G0475, CDE04G0344, CDE04G0484, CDE04G1300, CDE04G1309, CDE04G1630, CDE04G1713, CDE04G1729, CDE04G1994, CDE04G2293, CDE04G2664, CDE04G2751, CDE04G2789, CDE04G2964, CDE04G3096, CDE04G3535, CDE04G3740, CDE05G0166, CDE05G0236, CDE05G1435, CDE05G1931, CDE05G2007, CDE05G2210, CDE05G2275,
CDE05G2329, CDE05G2954, CDE05G3521, CDE05G3618, CDE06G0287, CDE06G0399, CDE06G0916, CDE06G1053, CDE06G1572, CDE06G1691, CDE06G1959, CDE06G2118, CDE06G2382, CDE07G0260, CDE07G0368, CDE07G0445, CDE07G0813, CDE07G1419, CDE07G1588, CDE07G1664, CDE07G1816, CDE07G2004, CDE07G2035, CDE08G0952, CDE08G1252,
CDE08G1263, CDE08G1453, CDE09G0201, CDE09G0412, CDE09G1019, CDE10G0217, CDE10G0409, CDE10G0486, CDE10G1013, CDE11G0026, CDE11G0618, CDE11G0776, CDE12G0218, CDE12G0841

Transferase transferring alkyl or aryl group, other than methyl group (9):
CDE08G0921, CDE08G0589, CDE08G0129, CDE01G0397, CDE11G1156, CDE03G0072, CDE10G0422, CDE08G1328, CDE04G0550

Transferase transferring nitrogenous group (7):
CDE02G0508, CDE04G2154, CDE06G1663, CDE07G1916, CDE08G0573, CDE08G1415, CDE12G0755

Transferase transferring phosphorus-containing group (257):
CDE01G0052 CDE01G0113 CDE01G0359 CDE01G0531 CDE01G0588 CDE01G0610 CDE01G0668 CDE01G0676 CDE02G0034 CDE02G0586 CDE02G0662 CDE02G0710 CDE02G0716 CDE02G0748 CDE02G0756 CDE02G0939 CDE02G0986 CDE02G0991 CDE02G1142 CDE02G1162 CDE02G1193 CDE02G1238 CDE02G1331 CDE02G1398 CDE02G1437
CDE02G1643 CDE02G1678 CDE02G1746 CDE02G2059 CDE02G2191 CDE02G2255 CDE02G2357 CDE02G2371 CDE02G2545 CDE02G2577 CDE02G2627 CDE02G2699 CDE02G2704 CDE02G3032 CDE02G3255 CDE02G3292 CDE02G3295 CDE02G3420 CDE02G3458 CDE02G3612 CDE02G3684 CDE02G3764 CDE02G3873 CDE02G3896 CDE02G3930
CDE02G3975 CDE02G4160 CDE02G4183 CDE02G4457 CDE02G4542 CDE02G4677 CDE02G4773 CDE02G4796 CDE03G0068 CDE03G0145 CDE03G0149 CDE04G0017 CDE04G0200 CDE04G0454 CDE04G0466 CDE04G0528 CDE04G0804 CDE04G0838 CDE04G0907 CDE04G0919 CDE04G0929 CDE04G1078 CDE04G1082 CDE04G1127 CDE04G1174
CDE04G1179 CDE04G1246 CDE04G1425 CDE04G1450 CDE04G2167 CDE04G2272 CDE04G2278 CDE04G2279 CDE04G2359 CDE04G2469 CDE04G2697 CDE04G2761 CDE04G2842 CDE04G2873 CDE04G2899 CDE04G2915 CDE04G2947 CDE04G3006 CDE04G3228 CDE04G3299 CDE04G3306 CDE04G3320 CDE04G3423 CDE04G3435 CDE04G3436
CDE04G3726 CDE05G0013 CDE05G0067 CDE05G0085 CDE05G0271 CDE05G0286 CDE05G0413 CDE05G0594 CDE05G0616 CDE05G0664 CDE05G0681 CDE05G0707 CDE05G0736 CDE05G0885 CDE05G0967 CDE05G0977 CDE05G1135 CDE05G1275 CDE05G1400 CDE05G1446 CDE05G1507 CDE05G1593 CDE05G2457 CDE05G2496 CDE05G2533
CDE05G2865 CDE05G2963 CDE05G3105 CDE05G3262 CDE05G3336 CDE05G3348 CDE05G3352 CDE05G3556 CDE05G3591 CDE05G3657 CDE06G0014 CDE06G0157 CDE06G0231 CDE06G0386 CDE06G0454 CDE06G0486 CDE06G0502 CDE06G0655 CDE06G0762 CDE06G0780 CDE06G0929 CDE06G0949 CDE06G0963 CDE06G1019 CDE06G1221
CDE06G1374 CDE06G1491 CDE06G1599 CDE06G1695 CDE06G1759 CDE06G2161 CDE06G2193 CDE06G2214 CDE06G2240 CDE06G2373 CDE06G2821 CDE07G0043 CDE07G0299 CDE07G0310 CDE07G0355 CDE07G0478 CDE07G0566 CDE07G0603 CDE07G0678 CDE07G1102 CDE07G1122 CDE07G1459 CDE07G1668 CDE07G1669 CDE07G1777
CDE07G1784 CDE08G0035 CDE08G0092 CDE08G0140 CDE08G0141 CDE08G0194 CDE08G0218 CDE08G0249 CDE08G0387 CDE08G0487 CDE08G0516 CDE08G0705 CDE08G0742 CDE08G0806 CDE08G0853 CDE08G0935 CDE08G1111 CDE08G1243 CDE08G1269 CDE08G1339 CDE08G1344 CDE08G1374 CDE08G1377 CDE08G1507 CDE08G1619
CDE08G1697 CDE09G0156 CDE09G0248 CDE09G0349 CDE09G0371 CDE09G0392 CDE09G0478 CDE09G0675 CDE09G0679 CDE09G0702 CDE09G0742 CDE09G0776 CDE09G0777 CDE09G0803 CDE09G0844 CDE09G1051 CDE09G1056 CDE09G1059 CDE09G1071 CDE09G1097 CDE09G1184 CDE09G1219 CDE09G1303 CDE09G1406 CDE10G0046
CDE10G0136 CDE10G0271 CDE10G0316 CDE10G0381 CDE10G0391 CDE10G0668 CDE10G0689 CDE10G0755 CDE10G0977 CDE10G0982 CDE10G1234 CDE10G1269 CDE11G0415 CDE11G0418 CDE11G0433 CDE11G0620 CDE11G0696 CDE11G0871 CDE11G0928 CDE11G1112 CDE11G1205 CDE11G1256 CDE12G0247 CDE12G0329 CDE12G0349
CDE12G0402 CDE12G0460 CDE12G0572 CDE12G0743 CDE12G0759 CDE12G0781 CDE12G0926

Transferase transferring sulfur-containing group (5):
CDE03G0329, CDE04G1318, CDE05G1172, CDE06G0564, CDE06G0877

MapMan bin: Enzyme classification > EC_2 transferases
Identifier: 50.2
Parent bin: Enzyme classification
Child terms with annotated genes: Enzyme classification > EC_2 transferases > EC_2.1 transferase transferring one-carbon group (18); Enzyme classification > EC_2 transferases > EC_2.2 transferase transferring aldehyde or ketonic group (2); Enzyme classification > EC_2 transferases > EC_2.3 acyltransferase (35); Enzyme classification > EC_2 transferases > EC_2.4 glycosyltransferase (89); Enzyme classification > EC_2 transferases > EC_2.5 transferase transferring alkyl or aryl group, other than methyl group (9); Enzyme classification > EC_2 transferases > EC_2.6 transferase transferring nitrogenous group (7); Enzyme classification > EC_2 transferases > EC_2.7 transferase transferring phosphorus-containing group (257); Enzyme classification > EC_2 transferases > EC_2.8 transferase transferring sulfur-containing group (5)
